Amino acid metabolism > biosynthesis > shikimate family > tryptophan
Selaginella moellendorffii, MapMan bin assignment (PLAZA 5.0)

Identifier: 4.1.5.3
Parent bin: Amino acid metabolism > biosynthesis > shikimate family
Child terms with annotated genes: Amino acid metabolism > biosynthesis > shikimate family > tryptophan > anthranilate synthase heterodimer (2); Amino acid metabolism > biosynthesis > shikimate family > tryptophan > anthranilate phosphoribosyltransferase (1); Amino acid metabolism > biosynthesis > shikimate family > tryptophan > phosphoribosyanthranilate isomerase (1); Amino acid metabolism > biosynthesis > shikimate family > tryptophan > indole-3-glycerol phosphate synthase (4); Amino acid metabolism > biosynthesis > shikimate family > tryptophan > tryptophan synthase heterodimer (3)

Amino acid metabolism > biosynthesis > shikimate family > tryptophan > anthranilate synthase heterodimer (2):
- SMO358G0613
- SMO143G0126

Amino acid metabolism > biosynthesis > shikimate family > tryptophan > anthranilate phosphoribosyltransferase (1):
SMO353G0193

Amino acid metabolism > biosynthesis > shikimate family > tryptophan > phosphoribosyanthranilate isomerase (1):
SMO364G0619

Amino acid metabolism > biosynthesis > shikimate family > tryptophan > indole-3-glycerol phosphate synthase (4):
SMO119G0369, SMO143G0312, SMO163G0046, SMO351G0378

Amino acid metabolism > biosynthesis > shikimate family > tryptophan > tryptophan synthase heterodimer (3):
- SMO134G0032
- SMO134G0052
- SMO347G0026
